Oxidative phosphorylation in Staphylococcus piscifermentans

Class: Energy metabolism. Proteins placed by automatic annotation (unreviewed entries).

Member. Genes: qoxB (SPI02_16210, A0A239U9V5)
  2 a quinol + O2 = 2 a quinone + 2 H2O [RHEA:55376]
